Organism: Panicum hallii
Source: MapMan bin assignment (PLAZA 5.0)

Component OEC33/PsbO (1):
Pahal.5G097100

Component OEC23/PsbP (1):
Pahal.4G074700

Component OEC16/PsbQ (1):
Pahal.2G399800

MapMan bin: Photosynthesis > photophosphorylation > photosystem II > PS-II complex > oxygen-evolving center (OEC) extrinsic components
Identifier: 1.1.1.2.2
Parent bin: Photosynthesis > photophosphorylation > photosystem II > PS-II complex
Child terms with annotated genes: Photosynthesis > photophosphorylation > photosystem II > PS-II complex > oxygen-evolving center (OEC) extrinsic components > component OEC33/PsbO (1); Photosynthesis > photophosphorylation > photosystem II > PS-II complex > oxygen-evolving center (OEC) extrinsic components > component OEC23/PsbP (1); Photosynthesis > photophosphorylation > photosystem II > PS-II complex > oxygen-evolving center (OEC) extrinsic components > component OEC16/PsbQ (1)
